Organism: Mus musculus (translated from human by orthology)
Evidence: text mining, prediction, high-throughput screens or automatic expansion of pathway diagrams; not curated as such by hand

Text-mined or predicted regulation:
1. Transcription factors without a cited paper, each regulates transcription of [this gene product]: E2f4, Egr1, Ets1, Hnf4a, Tfap2c, Vdr, Znf263 [PAZAR, DoRothEA confidence D]

Target: 1600012H06Rik
Identifier: Q9DAY5
Protein name: UPF0669 protein C6orf120 homolog